MapMan bin: Photosynthesis > photorespiration > serine hydroxymethyltransferase (SHM)
Species: Lonicera japonica
Database: MapMan bin assignment (PLAZA 5.0)
Identifier: 1.3.5
Parent bin: Photosynthesis > photorespiration

Genes assigned to this bin (9):
- Lju912A1T31
- Lj8C553T0
- Lj8C555T0
- Lj4A83G70
- Lj2A429T85
- Lj6C380T12
- Lj9A303T72
- Lj7C9T4
- Lj4A176T37
